D-xylose degradation I

Organism: Zea mays CML103
Source: MaizeGDB_E2P2_CML103 E2P2 pathway table (computationally predicted pathway/genome database)

Reaction steps:
1. α-D-xylopyranose <=> α-D-xylulofuranose (EC 5.3.1.5; XYLISOM-RXN)
   enzyme: xylose isomerase, encoded by Zm00021ab111500, Zm00021ab254330, Zm00021ab335950, Zm00021ab353920, Zm00021ab357230, Zm00021ab357700
2. D-xylulose + ATP => H+ + D-xylulose 5-phosphate + ADP (EC 2.7.1.17; XYLULOKIN-RXN)
   enzyme: xylulokinase, encoded by Zm00021ab110320

Genes (7): Zm00021ab111500, Zm00021ab254330, Zm00021ab335950, Zm00021ab353920, Zm00021ab357230, Zm00021ab357700, Zm00021ab110320

Identifier: XYLCAT-PWY
Synonyms: D-xylose catabolism
Pathway class: D-xylose Degradation
Linked pathways: D-xylulose 5-phosphate -> pentose phosphate pathway (non-oxidative branch)
Evidence in the reference record: experimental
